# RNA biosynthesis > transcriptional regulation > transcriptional co-regulator (Pirin)

Organism: Cucumis sativus
Source: MapMan bin assignment (MapMan store resource 536)

Genes assigned to this bin (3):
- csav3_4g003840
- csav3_3g004480
- csav3_7g018750

Identifier: 15.5.55
Parent bin: RNA biosynthesis > transcriptional regulation
